ecModel (Yeast-Species-GEMs, ec_Kluyveromyces_lactis_GEM): Glycosylphosphatidylinositol (GPI)-anchor biosynthesis
Organism: Kluyveromyces lactis
14 reactions and 9 genes.

reaction | equation | compartment | EC | gene rule | PMID
GPI-anchor assembly, step 2 | 6-(N-acetyl-alpha-D-glucosaminyl)-1-phosphatidyl-1D-myo-inositol + H2O → 6-(alpha-D-glucosaminyl)-1-phosphatidyl-1D-myo-inositol + acetate + H+ | endoplasmic reticulum | 3.5.1.89 | GPI12 | -
GPI-anchor assembly, step 2 (reversible) | 6-(alpha-D-glucosaminyl)-1-phosphatidyl-1D-myo-inositol + acetate + H+ → 6-(N-acetyl-alpha-D-glucosaminyl)-1-phosphatidyl-1D-myo-inositol + H2O | endoplasmic reticulum | 3.5.1.89 | GPI12 | -
acylation of GPI inositol at 2 position, GPI-anchor assembly, step 3 (No1) | 6-(alpha-D-glucosaminyl)-1-phosphatidyl-1D-myo-inositol [endoplasmic reticulum] + palmitoyl-CoA [endoplasmic reticulum] + 0.0017361 prot_Q6CK18 [cytoplasm] → 6-(alpha-D-glucosaminyl)-O-acyl-1-phosphatidyl-1D-myo-inositol [endoplasmic reticulum] + CoA [endoplasmic reticulum] | several | - | GWT1 | -
GPI-anchor assembly, step 5 (No1) | 6-(alpha-D-glucosaminyl)-O-acyl-1-phosphatidyl-1D-myo-inositol [endoplasmic reticulum] + dolichyl D-mannosyl phosphate [endoplasmic reticulum] + 5.848e-07 prot_Q6CRE7 [cytoplasm] + 5.848e-07 prot_Q6CV11 [cytoplasm] → 6-O-[alpha-D-mannosyl-(1->4)-alpha-D-glucosaminyl]-O-acyl-1-phosphatidyl-1D-myo-inositol [endoplasmic reticulum] + dolichyl phosphate [endoplasmic reticulum] | several | - | PBN1 and GPI14 | -
GPI-anchor assembly, step 6 (No1) | 6-O-[alpha-D-mannosyl-(1->4)-alpha-D-glucosaminyl]-O-acyl-1-phosphatidyl-1D-myo-inositol [endoplasmic reticulum] + phosphatidylethanolamine backbone [endoplasmic reticulum] + 5.848e-07 prot_Q6CW36 [cytoplasm] → 6-O-{2-O-[(2-aminoethyl)phosphoryl]-alpha-D-mannosyl-(1->4)-alpha-D-glucosaminyl}-O-acyl-1-phosphatidyl-1D-myo-inositol [endoplasmic reticulum] | several | - | MCD4 | -
GPI-anchor assembly, step 7 (No1) | 6-O-{2-O-[(2-aminoethyl)phosphoryl]-alpha-D-mannosyl-(1->4)-alpha-D-glucosaminyl}-O-acyl-1-phosphatidyl-1D-myo-inositol [endoplasmic reticulum] + dolichyl D-mannosyl phosphate [endoplasmic reticulum] + 5.848e-07 prot_Q6CMW6 [cytoplasm] → 6-O-{alpha-D-mannosyl-(1->6)-2-O-[(2-aminoethyl)phosphoryl]-alpha-D-mannosyl-(1->4)-alpha-D-glucosaminyl}-O-acyl-1-phosphatidyl-1D-myo-inositol [endoplasmic reticulum] + dolichyl phosphate [endoplasmic reticulum] | several | - | GPI18 | -
GPI-anchor assembly, step 8 (No1) | 6-O-{alpha-D-mannosyl-(1->6)-2-O-[(2-aminoethyl)phosphoryl]-alpha-D-mannosyl-(1->4)-alpha-D-glucosaminyl}-O-acyl-1-phosphatidyl-1D-myo-inositol [endoplasmic reticulum] + dolichyl D-mannosyl phosphate [endoplasmic reticulum] + 5.848e-07 prot_Q6CN76 [cytoplasm] → 6-O-{alpha-D-mannosyl-(1->2)-alpha-D-mannosyl-(1->6)-2-O-[(2-aminoethyl)phosphoryl]-alpha-D-mannosyl-(1->4)-alpha-D-glucosaminyl}-O-acyl-1-phosphatidyl-1D-myo-inositol [endoplasmic reticulum] | several | - | GPI10 | -
GPI-anchor assembly, step 9 | 6-O-{alpha-D-mannosyl-(1->2)-alpha-D-mannosyl-(1->6)-2-O-[(2-aminoethyl)phosphoryl]-alpha-D-mannosyl-(1->4)-alpha-D-glucosaminyl}-O-acyl-1-phosphatidyl-1D-myo-inositol + phosphatidylethanolamine backbone → 6-[6-(2-aminoethylphosphoryl)-alpha-mannosyl-(1->6)-2-(2-aminoethylphosphoryl)-alpha-mannosyl-(1->6)-alpha-2-(2-aminoethylphosphoryl)mannosyl-(1->4)-alpha-glucosaminyl]-O-acyl-1-phosphatidyl-1D-myo-inositol + diglyceride backbone | endoplasmic reticulum | 2.-.-.- | GPI11 or GPI13 | -
GPI-anchor assembly, step 9 (reversible) | 6-[6-(2-aminoethylphosphoryl)-alpha-mannosyl-(1->6)-2-(2-aminoethylphosphoryl)-alpha-mannosyl-(1->6)-alpha-2-(2-aminoethylphosphoryl)mannosyl-(1->4)-alpha-glucosaminyl]-O-acyl-1-phosphatidyl-1D-myo-inositol + diglyceride backbone → 6-O-{alpha-D-mannosyl-(1->2)-alpha-D-mannosyl-(1->6)-2-O-[(2-aminoethyl)phosphoryl]-alpha-D-mannosyl-(1->4)-alpha-D-glucosaminyl}-O-acyl-1-phosphatidyl-1D-myo-inositol + phosphatidylethanolamine backbone | endoplasmic reticulum | 2.-.-.- | GPI11 or GPI13 | -
GPI-anchor assembly, step 8 (reversible) (No1) | 6-O-{alpha-D-mannosyl-(1->2)-alpha-D-mannosyl-(1->6)-2-O-[(2-aminoethyl)phosphoryl]-alpha-D-mannosyl-(1->4)-alpha-D-glucosaminyl}-O-acyl-1-phosphatidyl-1D-myo-inositol [endoplasmic reticulum] + 5.848e-07 prot_Q6CN76 [cytoplasm] → 6-O-{alpha-D-mannosyl-(1->6)-2-O-[(2-aminoethyl)phosphoryl]-alpha-D-mannosyl-(1->4)-alpha-D-glucosaminyl}-O-acyl-1-phosphatidyl-1D-myo-inositol [endoplasmic reticulum] + dolichyl D-mannosyl phosphate [endoplasmic reticulum] | several | - | GPI10 | -
GPI-anchor assembly, step 7 (reversible) (No1) | 6-O-{alpha-D-mannosyl-(1->6)-2-O-[(2-aminoethyl)phosphoryl]-alpha-D-mannosyl-(1->4)-alpha-D-glucosaminyl}-O-acyl-1-phosphatidyl-1D-myo-inositol [endoplasmic reticulum] + dolichyl phosphate [endoplasmic reticulum] + 5.848e-07 prot_Q6CMW6 [cytoplasm] → 6-O-{2-O-[(2-aminoethyl)phosphoryl]-alpha-D-mannosyl-(1->4)-alpha-D-glucosaminyl}-O-acyl-1-phosphatidyl-1D-myo-inositol [endoplasmic reticulum] + dolichyl D-mannosyl phosphate [endoplasmic reticulum] | several | - | GPI18 | -
GPI-anchor assembly, step 6 (reversible) (No1) | 6-O-{2-O-[(2-aminoethyl)phosphoryl]-alpha-D-mannosyl-(1->4)-alpha-D-glucosaminyl}-O-acyl-1-phosphatidyl-1D-myo-inositol [endoplasmic reticulum] + 5.848e-07 prot_Q6CW36 [cytoplasm] → 6-O-[alpha-D-mannosyl-(1->4)-alpha-D-glucosaminyl]-O-acyl-1-phosphatidyl-1D-myo-inositol [endoplasmic reticulum] + phosphatidylethanolamine backbone [endoplasmic reticulum] | several | - | MCD4 | -
GPI-anchor assembly, step 5 (reversible) (No1) | 6-O-[alpha-D-mannosyl-(1->4)-alpha-D-glucosaminyl]-O-acyl-1-phosphatidyl-1D-myo-inositol [endoplasmic reticulum] + dolichyl phosphate [endoplasmic reticulum] + 5.848e-07 prot_Q6CRE7 [cytoplasm] + 5.848e-07 prot_Q6CV11 [cytoplasm] → 6-(alpha-D-glucosaminyl)-O-acyl-1-phosphatidyl-1D-myo-inositol [endoplasmic reticulum] + dolichyl D-mannosyl phosphate [endoplasmic reticulum] | several | - | PBN1 and GPI14 | -
acylation of GPI inositol at 2 position, GPI-anchor assembly, step 3 (reversible) (No1) | 6-(alpha-D-glucosaminyl)-O-acyl-1-phosphatidyl-1D-myo-inositol [endoplasmic reticulum] + CoA [endoplasmic reticulum] + 5.3112e-05 prot_Q6CK18 [cytoplasm] → 6-(alpha-D-glucosaminyl)-1-phosphatidyl-1D-myo-inositol [endoplasmic reticulum] + palmitoyl-CoA [endoplasmic reticulum] | several | - | GWT1 | -

Genes: GPI12, GPI11, GPI13, GWT1, PBN1, GPI14, MCD4, GPI18, GPI10